Organism: Devosia elaeis. Proteins placed by automatic annotation (unreviewed entries).

Sub-pathway: (R)-pantoate from 3-methyl-2-oxobutanoate
Step 1 of 2: 3-methyl-2-oxobutanoate hydroxymethyltransferase (EC 2.1.2.11). Genes: panB (A3840_02975, A0A178I3W5)
  (6R)-5,10-methylene-5,6,7,8-tetrahydrofolate + 3-methyl-2-oxobutanoate + H2O = 2-dehydropantoate + (6S)-5,6,7,8-tetrahydrofolate [RHEA:11824]

Sub-pathway: (R)-pantothenate from (R)-pantoate and beta-alanine
Step 1 of 1: pantoate--beta-alanine ligase (AMP-forming) (EC 6.3.2.1). Genes: panC (A3840_02985, A0A178I302)
  (R)-pantoate + beta-alanine + ATP = (R)-pantothenate + AMP + diphosphate + H(+) [RHEA:10912]

Pathway: (R)-pantothenate biosynthesis (cofactor biosynthesis) in Devosia elaeis.
